Fatty acid biosynthesis in Mucilaginibacter robiniae

Class: Lipid metabolism. Proteins placed by automatic annotation (unreviewed entries).

Member: beta-ketoacyl-[acyl-carrier-protein] synthase III (EC 2.3.1.180). Genes: fabH (HH214_12150, A0A7L5E896)
  malonyl-[ACP] + acetyl-CoA + H(+) = 3-oxobutanoyl-[ACP] + CO2 + CoA [RHEA:12080]
Member: 3-oxoacyl-[acyl-carrier-protein] reductase (EC 1.1.1.100). Genes: fabG (HH214_02060, A0A7L5DZN8)
  a (3R)-hydroxyacyl-[ACP] + NADP(+) = a 3-oxoacyl-[ACP] + NADPH + H(+) [RHEA:17397]
Member: beta-ketoacyl-[acyl-carrier-protein] synthase I (EC 2.3.1.41); beta-ketoacyl-[acyl-carrier-protein] synthase II (EC 2.3.1.179). Genes: fabF (HH214_02845, A0A7L5DVX6), fabF (HH214_07855, A0A7L5DXG0)
  a fatty acyl-[ACP] + malonyl-[ACP] + H(+) = a 3-oxoacyl-[ACP] + holo-[ACP] + CO2 [RHEA:22836]
  (9Z)-hexadecenoyl-[ACP] + malonyl-[ACP] + H(+) = 3-oxo-(11Z)-octadecenoyl-[ACP] + holo-[ACP] + CO2 [RHEA:55040]
Other members. Genes: acpP (HH214_07860, A0A7L5DYE0), accB (HH214_12145, A0A7L5E010)
